EMBL GEMs Marinobacterium georgiense DSM 11526: Alanine and Aspartate Metabolism
Organism: Marinobacterium georgiense DSM 11526
11 reactions and 18 genes.
The model file names no subsystems; reactions are grouped by the subsystem or pathway that their identifiers have in BiGG, VMH, KEGG or MetaCyc, so a group may be only a fragment of its pathway.

1. Alanine racemase (ALAR), EC 5.1.1.1
   L-Alanine ⇌ D-Alanine  (cytosol)
   Genes: WP_091824941.1

2. D-Amino acid dehydrogenase (DAAD), EC 1.4.99.1
   D-Alanine + FAD + H2O → FADH2 + Ammonium + Pyruvate  (cytosol)
   Genes: WP_091824935.1

3. L-alanine transaminase (ALATA_L), EC 2.6.1.2
   2-Oxoglutarate + L-Alanine ⇌ L-Glutamate + Pyruvate  (cytosol)
   Genes: WP_091826538.1 or WP_091827032.1 or WP_091827638.1

4. Aspartate transaminase (ASPTA), EC 2.6.1.1
   2-Oxoglutarate + L-Aspartate ⇌ L-Glutamate + Oxaloacetate  (cytosol)
   Genes: WP_091823581.1 or WP_091826653.1 or WP_091826768.1 or WP_091826782.1 or WP_091827638.1 or WP_091828217.1

5. E L-alanine-alpha-keto acid aminotransferase (ASPTA6), EC 2.6.1.12
   L-Alanine + Oxaloacetate ⇌ L-Aspartate + Pyruvate  (cytosol)
   Genes: WP_091824056.1

6. Asparagine synthase (glutamine-hydrolysing) (ASNS1), EC 6.3.5.4
   L-Aspartate + ATP + L-Glutamine + H2O → AMP + L-Asparagine + L-Glutamate + H+ + Diphosphate  (cytosol)
   Genes: WP_091825994.1 or WP_091827695.1

7. L-asparaginase (ASNN), EC 3.5.1.38
   L-Asparagine + H2O → L-Aspartate + Ammonium  (cytosol)
   Genes: WP_091826257.1 or WP_091826937.1

8. L-aspartate oxidase (ASPO1), EC 1.4.3.2
   L-Aspartate + H2O + O2 → Hydrogen peroxide + Ammonium + Oxaloacetate  (cytosol)
   Genes: WP_091825240.1

9. L-aspartase (ASPT), EC 4.3.1.1
   L-Aspartate → Fumarate + Ammonium  (cytosol)
   Genes: WP_091826936.1

10. Aspartate semialdehyde dehydrogenase  irreversible (ASADi), EC 1.2.1.11
   4-Phospho-L-aspartate + H+ + NADPH → L-Aspartate 4-semialdehyde + NADP+ + Phosphate  (cytosol)
   Genes: WP_091823102.1

11. L-asparaginase (ASNNpp), EC 3.5.1.38
   L-Asparagine + H2O → L-Aspartate + Ammonium  (periplasm)
   Genes: WP_091826937.1